Organism: Solibacillus isronensis B3W22. Proteins placed by automatic annotation (unreviewed entries).

Member: triose-phosphate isomerase (EC 5.3.1.1). Genes: tpiA (B857_02217, K1LKL1)
  D-glyceraldehyde 3-phosphate = dihydroxyacetone phosphate [RHEA:18585]
Member: phosphoenolpyruvate carboxykinase (ATP) (EC 4.1.1.49). Genes: pckA (B857_03338, K1LH99)
  oxaloacetate + ATP = phosphoenolpyruvate + ADP + CO2 [RHEA:18617]
Member: L-serine ammonia-lyase (EC 4.3.1.17). Genes: sdhB (B857_00206, K1L4D5)
  L-serine = pyruvate + NH4(+) [RHEA:19169]

Pathway: gluconeogenesis (carbohydrate biosynthesis) in Solibacillus isronensis B3W22.
